Neddylation

Organism: Xenopus tropicalis
Source: Reactome R-XTR-8951664

Inferred computationally, by protein orthology, from the curated human pathway; names of forms and residue numbers follow that pathway's proteins.

Evidence (PubMed): 23290524, 16980297, 23453757, 26632597, 21779466, 22836579, 22767593, 18274552, 12183637, 11818338, 17301054, 20832729, 21940857, 18782863, 10597293, 10781063, 9790970, 22405651, 18206966, 12759363, 10713156, 19784069, 15694336, 25314029, 12740388, 12904573, 22748924, 19250909, 20101219, 12504025, 17098746, 14690597, 20029837, 18926707, 15361859, 15242646, 19245792, 23001041, 26906416, 24949976, 10921923, 23201271, 23394999, 24821572, 16735510, 11483504, 24232186, 25531226, 19748355, 18247557

Parent pathway: Post-translational protein modification

Steps, following the curated links (steps without a link are placed after those that make their inputs):

Step 1. UCHL3, SENP8 cleave NEDD8
Inputs: H2O + UCHL3,SENP8:NEDD8(1-88)
Outputs: UCHL3,SENP8:NEDD8 + NEDD8(77-81)
Compartment: cytosol
Enzyme or catalyst: UCHL3,SENP8:NEDD8(1-88), deNEDDylase activity (active unit: UCHL3,SENP8)
Where:
  UCHL3,SENP8:NEDD8(1-88) = complex of NEDD8(1-81), UCHL3,SENP8
  UCHL3,SENP8 = any of UCHL3, SENP8
  UCHL3,SENP8:NEDD8 = complex of NEDD8, UCHL3,SENP8
Evidence (PubMed): 9790970, 10713173, 18782863
Leads to: step 2

Step 2. Release of mature NEDD8
Inputs: UCHL3,SENP8:NEDD8
Outputs: NEDD8 + UCHL3,SENP8
Compartment: cytosol
Evidence (PubMed): 9790970, 12759363
Leads to: step 4

Step 3. COP9 signalosome deneddylates cytosolic CRL E3 ubiquitin ligase complexes
Inputs: NEDD8 CRL E3 ubiquitin ligases:COMMDs:CCDC22:DCUN1Ds
Outputs: CRL E3 ubiquitin ligase complex:COMMDs:CCDC22:DCUN1Ds + NEDD8
Compartment: cytosol
Enzyme or catalyst: COP9, deNEDDylase activity
Where:
  NEDD8 CRL E3 ubiquitin ligases:COMMDs:CCDC22:DCUN1Ds = any of NEDD8-CRL1 E3 ubiquitin ligase:COMMDs:CCDC22:DCUN1Ds, NEDD8-CRL2 E3 ubiquitin ligase:COMMDs:CCDC22:DCUN1D1,2,4,5, NEDD8-CRL3 E3 ubiquitin ligase:COMMDs:CCDC22:DCUN1D1,2,4,5, NEDD8-CRL5 E3 ubiquitin ligase:COMMDs:CCDC22:DCUN1Ds
  NEDD8-CRL1 E3 ubiquitin ligase:COMMDs:CCDC22:DCUN1Ds = complex of DCUN1Ds, COMMDs:CCDC22, NEDD8-CRL1 E3 ligase complex
  DCUN1Ds = any of dcun1d1, dcun1d2, dcun1d5, dcun1d3
  COMMDs:CCDC22 = complex of COMMDs, CCDC22
  COMMDs = any of COMMD1, COMMD2, COMMD3, COMMD4, COMMD6
  NEDD8-CRL1 E3 ligase complex = complex of F-box protein, RBX1, Ghost homologue of SKP1, G76-NEDD8-K720-CUL1
  F-box protein = any of BTRC, CCNF, FBXO2, FBXO4, fbxo44, FBXO7, FBXO10, FBXO11, FBXO15, fbxo27, FBXO21, FBXO22, FBXO30, FBXO31, FBXO32, FBXO40, FBXO41, FBXW4, FBXW7, FBXW9, FBXW10, pafah1b1(1-542), LMO7
  G76-NEDD8-K720-CUL1: with neddylated lysine at 720
  NEDD8-CRL2 E3 ubiquitin ligase:COMMDs:CCDC22:DCUN1D1,2,4,5 = complex of NEDD8-CRL2 E3 ligase complex, DCUN1D1,2,4,5, COMMDs:CCDC22
  NEDD8-CRL2 E3 ligase complex = complex of G76-NEDD8-K689-CUL2, RBX1, ELOB, ELOC, CUL2-box protein
  G76-NEDD8-K689-CUL2: with neddylated lysine at 689
  CUL2-box protein = any of FEM1B, FEM1C
  DCUN1D1,2,4,5 = any of dcun1d1, dcun1d2, dcun1d5
  NEDD8-CRL3 E3 ubiquitin ligase:COMMDs:CCDC22:DCUN1D1,2,4,5 = complex of DCUN1D1,2,4,5, COMMDs:CCDC22, NEDD8-CUL3:RBX1:BTB
  NEDD8-CUL3:RBX1:BTB = complex of RBX1, G76-NEDD8-K712-CUL3, BTB proteins
  G76-NEDD8-K712-CUL3: with neddylated lysine at 712
  BTB proteins = any of KLHL13, KLHL21, KLHL11, BTBD6, KBTBD7, KBTBD8, KCTD7, KLHL2, KLHL41, KLHL5, GAN, KCTD6
  NEDD8-CRL5 E3 ubiquitin ligase:COMMDs:CCDC22:DCUN1Ds = complex of DCUN1Ds, COMMDs:CCDC22, NEDD8-CRL5 E3 ligase
  NEDD8-CRL5 E3 ligase = complex of G76-NEDD8-K724-CUL5, rnf7, ELOB, CUL5-box protein, ELOC
  G76-NEDD8-K724-CUL5: with neddylated lysine at 724
  CUL5-box protein = any of ASB1, asb12, ASB11, ASB2, ASB5, ASB6, ASB9, CISH, LRRC41, NEURL2, SOCS2, SOCS3, SOCS5, SOCS6, spsb4, SPSB3, TULP4, WSB1, WSB2
  CRL E3 ubiquitin ligase complex:COMMDs:CCDC22:DCUN1Ds = any of CRL1 E3 ubiquitin ligase:COMMDs:CCDC22:DCUN1Ds, CRL2 E3 ubiquitin ligase:COMMDs:CCDC22:DCUN1D1,2,4,5, CRL3 E3 ubiquitin ligase:COMMDs:CCDC22:DCUN1D1,2,4,5, CRL5 E3 ubiquitin ligase:COMMDs:CCDC22:DCUN1Ds
  CRL1 E3 ubiquitin ligase:COMMDs:CCDC22:DCUN1Ds = complex of DCUN1Ds, COMMDs:CCDC22, SCF E3 ubiquitin ligase
  SCF E3 ubiquitin ligase = complex of F-box protein, RBX1, CUL1, Ghost homologue of SKP1
  CRL2 E3 ubiquitin ligase:COMMDs:CCDC22:DCUN1D1,2,4,5 = complex of CRL2 E3 ubiquitin ligase, DCUN1D1,2,4,5, COMMDs:CCDC22
  CRL2 E3 ubiquitin ligase = complex of CUL2, RBX1, ELOB, CUL2-box protein, ELOC
  CRL3 E3 ubiquitin ligase:COMMDs:CCDC22:DCUN1D1,2,4,5 = complex of RBX1:CUL3:BTB, DCUN1D1,2,4,5, COMMDs:CCDC22
  RBX1:CUL3:BTB = complex of CUL3, RBX1, BTB proteins
  CRL5 E3 ubiquitin ligase:COMMDs:CCDC22:DCUN1Ds = complex of DCUN1Ds, COMMDs:CCDC22, CRL5 E3 ubiquitin ligase
  CRL5 E3 ubiquitin ligase = complex of rnf7, ELOB, CUL5-box protein, ELOC, CUL5
  COP9 = complex of GPS1, Ghost homologue of COPS8, COPS4, COPS3, COPS6, cops7b, COPS2, Ghost homologue of COPS5
Evidence (PubMed): 16401342, 23453757, 23535663, 16943200, 22959436, 23535662, 19748355, 23583660, 17183367, 18926707, 18093314
Leads to: step 4

Step 4. NEDD8 and UBD bind NUB1 and the 26S proteasome
Inputs: NUB1-1 + 26S proteasome + NEDD8
Outputs: NEDD8,UBD:NUB1:26S proteasome
Compartment: cytosol
Where:
  26S proteasome = complex of 20S core particle, 19S regulatory particle
  20S core particle = complex of 2 20S CP inner ring, 2 20S CP outer ring
  20S CP inner ring = complex of PSMB2, Ghost homologue of PSMB3, Ghost homologue of PSMB5, PSMB1, Ghost homologue of PSMB6, Ghost homologue of PSMB7, Ghost homologue of PSMB4
  20S CP outer ring = complex of PSMA3, PSMA1, PSMA6, PSMA7, PSMA2, PSMA4, PSMA5
  19S regulatory particle = complex of 19S RP base, 19S RP lid
  19S RP base = complex of PSMD1, Ghost homologue of ADRM1, PSMC2:PSMC1:PSMD2, PSMC3:PSMC6, PSMC4:PSMC5
  PSMC2:PSMC1:PSMD2 = complex of PSMD2, PSMC2:PSMC1
  PSMC2:PSMC1 = complex of PSMC1, PSMC2
  PSMC3:PSMC6 = complex of PSMC3, PSMC6
  PSMC4:PSMC5 = complex of PSMC4, PSMC5
  19S RP lid = complex of 19S RP lid particle 2, PSMD8
  19S RP lid particle 2 = complex of 19S RP Lid Module 1, 19S RP lid particle 3
  19S RP Lid Module 1 = complex of PSMD11, PSMD7:PSMD12:PSMD13:PSMD14
  PSMD7:PSMD12:PSMD13:PSMD14 = complex of PSMD13, PSMD7, PSMD14, PSMD12
  19S RP lid particle 3 = complex of PSMD6, PSMD3, Ghost homologue of SEM1
  NEDD8,UBD:NUB1:26S proteasome = complex of NUB1-1, 26S proteasome, NEDD8
Evidence (PubMed): 16171779, 22306028, 11259415, 14757770, 23333871, 16707496, 12816948, 11585840
Leads to: step 5

Step 5. 26S- and NUB1-mediated degradation of NEDD8, UBD and their conjugates
Inputs: NEDD8,UBD:NUB1:26S proteasome
Outputs: NUB1-1 + 26S proteasome
Compartment: cytosol
Evidence (PubMed): 16171779, 22306028, 23333871, 16707496, 11585840

Step 6. 26S proteasome degrades HIFalpha
Inputs: ub-hydroxyPro-HIF-alpha:VHL:EloB:EloC:NEDD8-CUL2:RBX1:COMMDs:CCDC22:DCUN1D1,2,4,5
Outputs: RBX1:NEDD8-CUL2:EloB,C:VHL:COMMDs:CCDC22:DCUN1D1,2,4,5 + ubiquitin
Compartment: cytosol
Enzyme or catalyst: 26S proteasome, endopeptidase activity
Where:
  ub-hydroxyPro-HIF-alpha:VHL:EloB:EloC:NEDD8-CUL2:RBX1:COMMDs:CCDC22:DCUN1D1,2,4,5 = complex of RBX1:NEDD8-CUL2:EloB,C:VHL:COMMDs:CCDC22:DCUN1D1,2,4,5, ub-hydroxyPro-HIF-alpha
  RBX1:NEDD8-CUL2:EloB,C:VHL:COMMDs:CCDC22:DCUN1D1,2,4,5 = complex of G76-NEDD8-K689-CUL2, RBX1, DCUN1D1,2,4,5, COMMDs:CCDC22, VBC complex
  VBC complex = complex of Ghost homologue of VHL, ELOB, ELOC
  ub-hydroxyPro-HIF-alpha = complex of hydroxyPro-HIF-alpha, ubiquitin
  hydroxyPro-HIF-alpha = any of 2xHP-EPAS1, 2xHP-HIF1A
  2xHP-EPAS1: with monohydroxylated proline at 405, monohydroxylated proline at 531
  2xHP-HIF1A: with monohydroxylated proline at 402, monohydroxylated proline at 564
  ubiquitin = any of rps27a(1-76), ubc, uba52
Evidence (PubMed): 12101228, 11292861, 11292862, 11454738

Step 7. VHL:EloB,C:NEDD8-CUL2:RBX1 complex binds hydroxyprolyl-HIF-alpha
Inputs: RBX1:NEDD8-CUL2:EloB,C:VHL:COMMDs:CCDC22:DCUN1D1,2,4,5 + hydroxyPro-HIF-alpha
Outputs: RBX1:NEDD8-CUL2:EloB,C:VHL:COMMDs:CCDC22:DCUN1D1,2,4,5:hydroxyPro-HIF-alpha
Compartment: cytosol
Where:
  RBX1:NEDD8-CUL2:EloB,C:VHL:COMMDs:CCDC22:DCUN1D1,2,4,5:hydroxyPro-HIF-alpha = complex of RBX1:NEDD8-CUL2:EloB,C:VHL:COMMDs:CCDC22:DCUN1D1,2,4,5, hydroxyPro-HIF-alpha
Evidence (PubMed): 22537386, 23401859, 22466964, 17132228, 27222660

Step 8. VHL:EloB,C:NEDD8-CUL2:RBX1 complex binds UBXN7
Inputs: RBX1:NEDD8-CUL2:EloB,C:VHL:COMMDs:CCDC22:DCUN1D1,2,4,5 + UBXN7
Outputs: RBX1:NEDD8-CUL2:EloB,C:VHL:COMMDs:CCDC22:DCUN1D1,2,4,5:UBXN7
Compartment: cytosol
Where:
  RBX1:NEDD8-CUL2:EloB,C:VHL:COMMDs:CCDC22:DCUN1D1,2,4,5:UBXN7 = complex of RBX1:NEDD8-CUL2:EloB,C:VHL:COMMDs:CCDC22:DCUN1D1,2,4,5, UBXN7
Evidence (PubMed): 22537386, 33444648, 32005965, 23401859, 22466964, 17132228, 27222660

Step 9. ub UBXN7 is degraded by the 26S proteasome
Inputs: ub-UBXN7
Outputs: ubiquitin
Compartment: cytosol
Enzyme or catalyst: 26S proteasome, endopeptidase activity
Where:
  ub-UBXN7: with ubiquitinylated lysine at 14, ubiquitinylated lysine at 412
Evidence (PubMed): 33444648, 32005965

Step 10. 26S proteasome degrades Ub-NFE2L2
Inputs: ub-NFE2L2
Outputs: ubiquitin
Compartment: cytosol
Enzyme or catalyst: 26S proteasome, endopeptidase activity
Where:
  ub-NFE2L2: with ubiquitinylated lysine
Evidence (PubMed): 15282312, 12682069

Step 11. CAND1 binds CRL4 E3 ubiquitin ligase in the nucleus
Inputs: CAND1 + RBX1:CUL4:DDB1:DCAFs
Outputs: CRL4 E3 ubiquitin ligase:CAND1
Compartment: nucleoplasm
Where:
  RBX1:CUL4:DDB1:DCAFs = complex of CUL4, DDB1, RBX1, DCAF protein
  CUL4 = any of CUL4A, CUL4B
  DCAF protein = any of cop1, DDB2, DTL, ERCC8, DCAF6, DCAF7, WDTC1, DCAF13, DCAF17, DCAF11, RBBP7, RBBP5, WDR5, DCAF10, DCAF4, DCAF5
  CRL4 E3 ubiquitin ligase:CAND1 = complex of CAND1, RBX1:CUL4:DDB1:DCAFs
Evidence (PubMed): 18805092, 23453757, 23535663, 12504025, 21463634, 15537541, 21863050, 12609982, 11961546, 12504026, 23535662, 19748355, 18851830, 15688063
Leads to: step 12

Step 12. COMMDs displace CAND1 from CRL4 E3 ubiquitin ligase complex
Inputs: COMMDs:CCDC22 + CRL4 E3 ubiquitin ligase:CAND1
Outputs: CAND1 + CRL4 E3 ubiquitin ligase:COMMDs:CCDC22
Compartment: nucleoplasm
Where:
  CRL4 E3 ubiquitin ligase:COMMDs:CCDC22 = complex of COMMDs:CCDC22, RBX1:CUL4:DDB1:DCAFs
Evidence (PubMed): 21778237, 17497243, 15799966, 25355947, 17183367, 23563313

Step 13. CAND1 binds cytosolic CRL E3 ubiquitin ligases
Inputs: CRL E3 ubiquitin ligases + CAND1
Outputs: CRL E3 ubiquitin ligase:CAND1
Compartment: cytosol
Where:
  CRL E3 ubiquitin ligases = any of SCF E3 ubiquitin ligase, CRL2 E3 ubiquitin ligase, RBX1:CUL3:BTB, CRL5 E3 ubiquitin ligase
  CRL E3 ubiquitin ligase:CAND1 = complex of CRL E3 ubiquitin ligases, CAND1
Evidence (PubMed): 18805092, 23453757, 26632597, 23535663, 12504025, 21463634, 15537541, 21863050, 12609982, 11961546, 12504026, 23535662, 19748355, 18851830, 15688063
Leads to: step 14

Step 14. COMMDs displace CAND1 from cytosolic CRL E3 ubiquitin ligase complexes
Inputs: COMMDs:CCDC22 + CRL E3 ubiquitin ligase:CAND1
Outputs: CAND1 + CRL E3 ubiquitin ligase:COMMDs:CCDC22
Compartment: cytosol
Where:
  CRL E3 ubiquitin ligase:COMMDs:CCDC22 = any of CRL1 E3 ubiquitin ligase:COMMDs:CCDC22, CRL2 E3 ubiquitin ligase:COMMDs:CCDC22, CRL3 E3 ubiquitin ligase:COMMDs:CCDC22, CRL5 E3 ubiquitin ligase:COMMDs:CCDC22
  CRL1 E3 ubiquitin ligase:COMMDs:CCDC22 = complex of COMMDs:CCDC22, SCF E3 ubiquitin ligase
  CRL2 E3 ubiquitin ligase:COMMDs:CCDC22 = complex of CRL2 E3 ubiquitin ligase, COMMDs:CCDC22
  CRL3 E3 ubiquitin ligase:COMMDs:CCDC22 = complex of RBX1:CUL3:BTB, COMMDs:CCDC22
  CRL5 E3 ubiquitin ligase:COMMDs:CCDC22 = complex of CRL5 E3 ubiquitin ligase, COMMDs:CCDC22
Evidence (PubMed): 21778237, 17497243, 15799966, 25355947, 17183367, 23563313
Leads to: step 15

Step 15. MyrG-DCUN1D3 binds CRL1 E3 ubiquitin ligase complex
Inputs: dcun1d3 {N-myristoylglycine at 2} [plasma membrane] + CRL1 E3 ubiquitin ligase:COMMDs:CCDC22 [cytosol]
Outputs: CRL1 E3 ubiquitin ligase complex:MyrG-DCUN1D3 [plasma membrane]
Where:
  CRL1 E3 ubiquitin ligase complex:MyrG-DCUN1D3 = complex of dcun1d3 {N-myristoylglycine at 2}, CRL1 E3 ubiquitin ligase:COMMDs:CCDC22
Evidence (PubMed): 25349211

Step 16. KEAP1:NEDD8-CUL3:RBX1 complex ubiquitinates NFE2L2
Inputs: KEAP1:NEDD8-CUL3:RBX1:NFE2L2 + 3 ubiquitin
Outputs: ub-NFE2L2:KEAP1:NEDD8-CUL3:RBX1
Compartment: cytosol
Enzyme or catalyst: KEAP1:NEDD8-CUL3:RBX1:NFE2L2, ubiquitin protein ligase activity (active unit: RBX1) (EC 2.3.2.-)
Inhibitors (-): ROS | NFE2L2 inducers:KEAP1:CUL3:RBX1:NFE2L2
Where:
  KEAP1:NEDD8-CUL3:RBX1:NFE2L2 = complex of NFE2L2, 2 KEAP1:NEDD8-CUL3:RBX1
  KEAP1:NEDD8-CUL3:RBX1 = complex of RBX1, Ghost homologue of KEAP1, G76-NEDD8-K712-CUL3
  ub-NFE2L2:KEAP1:NEDD8-CUL3:RBX1 = complex of ub-NFE2L2, 2 KEAP1:NEDD8-CUL3:RBX1
  ROS = reactive oxygen species
  NFE2L2 inducers:KEAP1:CUL3:RBX1:NFE2L2 = complex of NFE2L2 inducers, KEAP1:NEDD8-CUL3:RBX1:NFE2L2
  NFE2L2 inducers = any of sulforaphane, MMF, DMF
  sulforaphane = sulforaphane [Guide to Pharmacology:6569]
  MMF = monomethyl fumarate [Guide to Pharmacology:5786]
  DMF = dimethyl fumarate [Guide to Pharmacology:7045]
Evidence (PubMed): 15367669, 15282312, 32284348
Leads to: step 18

Step 17. UBXN7 binds VCP hexamer:UBF1:NPLOC4
Inputs: UBXN7 + NPLOC4:UFD1:VCP hexamer
Outputs: UBXN7:NPLOC4:UBF1:VCP hexamer
Compartment: cytosol
Where:
  NPLOC4:UFD1:VCP hexamer = complex of NPLOC4:UFD1, VCP hexamer
  NPLOC4:UFD1 = complex of UFD1, NPLOC4
  VCP hexamer = complex of 6 VCP
  UBXN7:NPLOC4:UBF1:VCP hexamer = complex of UBXN7, NPLOC4:UFD1, VCP hexamer
Evidence (PubMed): 28115426, 18775313
Leads to: step 18

Step 18. UBXN7:UBF1:NPLOC4:VCP hexamer binds NFE2L2:CRL3 complex
Inputs: UBXN7:NPLOC4:UBF1:VCP hexamer + ub-NFE2L2:KEAP1:NEDD8-CUL3:RBX1
Outputs: ub-NFE2L2:KEAP1:NEDD8-CUL3:RBX1:UBXN7:UBF1:NPLOC4:VCP hexamer
Compartment: cytosol
Where:
  ub-NFE2L2:KEAP1:NEDD8-CUL3:RBX1:UBXN7:UBF1:NPLOC4:VCP hexamer = complex of UBXN7:NPLOC4:UBF1:VCP hexamer, ub-NFE2L2:KEAP1:NEDD8-CUL3:RBX1
Evidence (PubMed): 28115426, 33444648, 11733065, 29153394, 15652483, 10811609

Step 19. CUL9:RBX1 ubiquitinates BIRC5
Inputs: BIRC5 (birc5l) + 3 ubiquitin
Outputs: ub-BIRC5 (birc5l)
Compartment: cytosol
Enzyme or catalyst: NEDD8-CUL9:RBX1, ubiquitin protein ligase activity (EC 2.3.2.-)
Where:
  ub-BIRC5 (birc5l): with ubiquitinylated lysine
  NEDD8-CUL9:RBX1 = complex of RBX1, Ghost homologue of G76-NEDD8-K1881-CUL9
Evidence (PubMed): 24793696, 24793695, 11069780, 21447816

Step 20. COP9 signalosome deneddylates nuclear CRL4 E3 ubiquitin ligase complex
Inputs: NEDD8-CRL4 E3 ubiquitin ligase:COMMDs:CCDC22:DCUN1D1,2,4,5
Outputs: CRL4 E3 ubiquitin ligase:COMMDs:CCDC22:DCUN1D1,2,4,5 + NEDD8
Compartment: nucleoplasm
Enzyme or catalyst: COP9 signalosome, deNEDDylase activity
Where:
  NEDD8-CRL4 E3 ubiquitin ligase:COMMDs:CCDC22:DCUN1D1,2,4,5 = complex of NEDD8-CRL4 E3 ligase complex, COMMDs:CCDC22, DCUN1D1,2,4,5
  NEDD8-CRL4 E3 ligase complex = complex of DDB1, RBX1, NEDD8:CUL4, DCAF protein
  NEDD8:CUL4 = any of G76-NEDD8-K705-CUL4A, G76-NEDD8-K859-CUL4B
  G76-NEDD8-K705-CUL4A: with neddylated lysine at 705
  G76-NEDD8-K859-CUL4B: with neddylated lysine at 859
  CRL4 E3 ubiquitin ligase:COMMDs:CCDC22:DCUN1D1,2,4,5 = complex of COMMDs:CCDC22, RBX1:CUL4:DDB1:DCAFs, DCUN1D1,2,4,5
  COP9 signalosome = complex of cops7b, Ghost homologue of COPS8, COPS4, COPS2, COPS3, Ghost homologue of COPS5, COPS6, GPS1
Evidence (PubMed): 16401342, 23535663, 16943200, 22959436, 23535662, 19748355, 23583660, 18926707, 18093314

Genes (140): A0A6I8SWC6, asb1, asb11, asb12, asb2, asb5, asb6, asb9, birc5l, btbd6, btrc, cand1, ccdc22, ccnf, cish, commd1, commd2, commd3, commd4, commd6, cop1, cops2, cops3, cops4, cops6, cops7b, cul1, cul2, cul3, cul4a, cul4b, cul5, dcaf10, dcaf11, dcaf13, dcaf17, dcaf4, dcaf5, dcaf6, dcaf7, dcun1d1, dcun1d2, dcun1d3, dcun1d5, ddb1, ddb2, dtl, elob, eloc, epas1, ercc8, fbxo10, fbxo11, fbxo15, fbxo2, fbxo21, fbxo22, fbxo27, fbxo30, fbxo31, fbxo32, fbxo4, fbxo40, fbxo41, fbxo44, fbxo7, fbxw4, fbxw7, fbxw9, fem1b, fem1c, gan, gps1, hif1a, kbtbd7, kbtbd8, kctd6, kctd7, klhl11, klhl13, klhl2, klhl21, klhl41, klhl5, lmo7, lrrc41, nedd8, neurl2, nfe2l2, nploc4, nub1, pafah1b1, psma1, psma2, psma3, psma4, psma5, psma6, psma7, psmb1, psmb2, psmc1, psmc2, psmc3, psmc4, psmc5, psmc6, psmd1, psmd11, psmd12, psmd13, psmd14, psmd2, psmd3, psmd6, psmd7, psmd8, rbbp5, rbbp7, rbx1, rnf7, rps27a, senp8, socs2, socs3, socs5, socs6, spsb3, spsb4, tulp4, uba52, ubc, ubxn7, uchl3, ufd1, vcp, wdr5, wdtc1, wsb1, wsb2